Target: TBX20
Organism: Homo sapiens
Evidence: text mining, prediction, high-throughput screens or automatic expansion of pathway diagrams; not curated as such by hand
Identifier: Q9UMR3
Protein name: T-box transcription factor TBX20

Text-mined or predicted regulation:
- PITX2 (Pituitary homeobox 2) induces transcription of TBX20 [ExTRI; PMID 22465533]
- TBX2 (T-box transcription factor TBX2) induces transcription of TBX20 [ExTRI; PMID 15843407]
- TBX20 (T-box transcription factor TBX20) induces transcription of TBX20 [ExTRI; PMID 24247152]
- Transcription factors without a cited paper, each regulates transcription of TBX20: CEBPA, CTCF, EGR1, FOS, FOXA1, GATA3, HNF4A, PRDM14, SOX2, STAT1, TFAP2C [PAZAR, DoRothEA confidence D]; CTBP2, SUZ12 [ENCODE-proximal]; EP300 [ENCODE-distal]; PAX6, PCGF2 [ReMap, DoRothEA confidence D]